EMBL GEMs Nocardiopsis lucentensis DSM 44048: genome-scale metabolic model of Nocardiopsis lucentensis DSM 44048
Built automatically with CarveMe from the RefSeq genome (Machado et al. 2018, PMID 30192979).

The model has 1572 reactions, 1128 metabolites and 862 genes. Metabolites by compartment: cytosol 787, periplasm 176, extracellular space 165.
The model file names no subsystems; reactions are grouped by the subsystem or pathway that their identifiers have in BiGG, VMH, KEGG or MetaCyc, so a group may be only a fragment of its pathway.

Subsystems (reactions, genes):
- Exchange and demand reactions: 163, 0
- Transport, Inner Membrane: 128, 63
- Cofactor and Prosthetic Group Biosynthesis: 109, 112
- Cell Envelope Biosynthesis: 103, 40
- Nucleotide Salvage Pathway: 102, 72
- Transport: 86, 86
- Glycerophospholipid metabolism: 76, 18
- Transport, Outer Membrane Porin: 74, 4
- Alternate Carbon Metabolism: 72, 72
- Membrane Lipid Metabolism: 51, 20
- Arginine and proline metabolism: 33, 32
- Transport, extracellular: 33, 25
- Inorganic Ion Transport and Metabolism: 30, 19
- Murein Recycling: 21, 8
- Purine and Pyrimidine Biosynthesis: 21, 26
- Tyrosine, Tryptophan, and Phenylalanine Metabolism: 21, 27
- Valine, leucine, and isoleucine metabolism: 18, 16
- Glycolysis / Gluconeogenesis: 17, 27
- Oxidative Phosphorylation: 17, 30
- Reactions with no subsystem: 15, 7
- Histidine metabolism: 15, 15
- Methionine Metabolism: 14, 14
- Transport, Outer Membrane: 13, 3
- Threonine and Lysine Metabolism: 13, 20
- Membrane Metabolism: 12, 1
- Folate Metabolism: 12, 13
- Pentose phosphate pathway: 11, 14
- Carbohydrates and related molecules: 9, 4
- Nitrogen metabolism: 9, 9
- Pyruvate metabolism: 8, 8
- Citric Acid Cycle: 8, 12
- Cysteine Metabolism: 8, 19
- Alanine and Aspartate Metabolism: 8, 10
- Glycine and Serine Metabolism: 8, 9
- Aromatic Compounds Degradation, B Ketoadipate pathway: 7, 6
- Aromatic Compound degradation: 7, 7
- Murein Biosynthesis: 7, 5
- PHAs Metabolism: 6, 1
- Nucleotides and nucleic acids: 6, 1
- Lysine metabolism: 6, 6
- Amino acids and related molecules: 6, 5
- Anaplerotic Reactions: 6, 6
- 4 hydroxyphenylacetate catabolism: 5, 3
- Lipids: 5, 4
- Sulfur metabolism: 5, 3
- Valine, leucine and isoleucine degradation: 5, 3
- Fatty Acid Metabolism: 5, 1
- Phosphate and sulfur: 5, 2
- Central Metabolism: 5, 9
- Glutamate metabolism: 5, 7
- TCA cycle: 4, 5
- Redox Metabolism: 4, 5
- Methylglyoxal Metabolism: 4, 6
- Other Amino Acid Metabolism: 4, 2
- Polyprenyl Metabolism: 4, 1
- Fructose and mannose metabolism: 4, 4
- Aromatic Acid Breakdown: 3, 3
- Tyrosine metabolism: 3, 1
- Fatty Acid Degradation: 3, 6
- Riboflavin metabolism: 3, 3
- Vitamins and Cofactor Biosynthesis: 3, 3
- Propanoate metabolism: 3, 8
- Butanoate metabolism: 3, 4
- Nucleotide Metabolism: 3, 3
- Amino Acid Metabolism: 3, 4
- Purine metabolism: 3, 4
- Membrane bioenergetics: 3, 3
- Pyrimidine metabolism: 3, 2
- Fatty acid activation: 3, 4
- Energy Metabolism: 3, 5
- Glycine, serine, alanine, and threonine metabolism: 3, 2
- Mannan Metabolism: 3, 0
- Nucleotides: 2, 3
- Purine synthesis: 2, 1
- Glycerolipid metabolism: 2, 5
- Tryptophan metabolism: 2, 4
- Glycine, serine and threonine metabolism: 2, 3
- Starch and sucrose metabolism: 2, 3
- Cellulose Metabolism: 2, 0
- Secondary transporters: 2, 0
- Respiratory chain: 2, 2
- Galactose metabolism: 2, 0
- Glucan Metabolism: 2, 3
- Glyoxylate Metabolism: 2, 1
- Glyoxylate and dicarboxylate metabolism: 2, 3
- Channel-type facilitator: 2, 5
- Sugar Metabolism: 2, 2
- Biomass and maintenance functions: 2, 4
- Gluconeogenesis: 2, 4
- Cofactor Metabolism: 2, 2
- Xylan Metabolism: 2, 1
- Ubiquinone and other terpenoid-quinone biosynthesis: 1, 1
- Benzoate degradation: 1, 3
- Urea cycle and metabolism of amino groups: 1, 1
- Aminosugars metabolism: 1, 1
- Carbohydrate Metabolism: 1, 0
- Transport of unknown mechanism: 1, 0
- Thiamine metabolism: 1, 1
- IMP Biosynthesis: 1, 3
- Ubiquinone Biosynthesis: 1, 1
- Alternate Carbon and Nitrogen source, Amines and Polyamines Metabolism: 1, 1
- Coenzymes and prosthetic groups: 1, 1
- Folate biosynthesis: 1, 0
- UTP/CTP de novo Synthesis: 1, 1
- Fatty acid synthesis: 1, 0
- Methane metabolism: 1, 2
- One carbon pool by folate: 1, 2
- Terpenoid backbone biosynthesis: 1, 1
- Laminarine Metabolism: 1, 1
- Inositol phosphate metabolism: 1, 1
- 1 2 Propanediol Catabolism: 1, 1
- Inositol Metabolism: 1, 2
- NAD Metabolism: 1, 2
- Nicotinate and nicotinamide metabolism: 1, 1
- Other: 1, 0
- Glutathione metabolism: 1, 1
- Respiration: 1, 1
- CoA Biosynthesis: 1, 1
- Vitamin B6 metabolism: 1, 2
- Pyridoxine Metabolism: 1, 1
- Alternate Carbon source: 1, 0
- Oxidoreduction of electron transfer metabolites: 1, 1
- Cofactor and Prosthetic Group Metabolism: 1, 4
- Transport, ABC system: 1, 5

Biomass reaction Biomass reaction: 0.000215957 10-Formyltetrahydrofolate + 0.497466 L-Alanine + 0.000215957 S-Adenosyl-L-methionine + 0.286451 L-Arginine + 0.233442 L-Asparagine + 0.233442 L-Aspartate + 52.4155 ATP + 0.00504062 Calcium + 0.00504062 Chloride + 0.000557809 Coenzyme A + 9.68419e-05 Co2+ + 0.129292 CTP + 0.000686609 Cu2+ + 0.0886878 L-Cysteine + 0.0253397 DATP + 0.0261638 DCTP + 0.0261638 DGTP + 0.0253397 DTTP + 0.000215957 Flavin adenine dinucleotide oxidized + 0.00650293 Fe2+ + 0.00756142 Fe3+ + 0.254849 L-Glutamine + 0.254849 L-Glutamate + 0.59329 Glycine + 0.208303 GTP + 47.0666 H2O + 0.0917461 L-Histidine + 0.281354 L-Isoleucine + 0.189029 Potassium + 0.436303 L-Leucine + 0.332324 L-Lysine + 0.148832 L-Methionine + 0.00840103 Magnesium + 0.000215957 5,10-Methylenetetrahydrofolate + 0.000669178 Mn2+ + 9.68419e-05 Menaquinol 8 + 0.00177318 Nicotinamide adenine dinucleotide + 0.000432883 Nicotinamide adenine dinucleotide phosphate + 0.179414 L-Phenylalanine + 0.214074 L-Proline + 0.000215957 Pyridoxal 5'-phosphate + 0.000215957 Riboflavin + 0.208977 L-Serine + 0.004201 Sulfate + 0.000215957 5,6,7,8-Tetrahydrofolate + 0.000215957 Thiamine diphosphate + 0.245675 L-Threonine + 0.0550478 L-Tryptophan + 0.133541 L-Tyrosine + 0.0968419 Undecaprenyl-diphospho-N-acetylmuramoyl-(N-acetylglucosamine)-L-ala-D-glu-meso-2,6-diaminopimeloyl-D-ala-D-ala + 0.139553 UTP + 0.409798 L-Valine + 0.000330231 Zinc => 52.2462 ADP + 52.2462 H+ + 52.242 Phosphate + 0.749462 Diphosphate